Organism: Eragrostis curvula
Source: MapMan bin assignment (PLAZA 5.0)

Channel (6):
EJB05_07205, EJB05_28436, EJB05_52312, EJB05_52309, EJB05_53306, EJB05_11636

Receptor GTPase (6):
EJB05_51568 EJB05_23481 EJB05_02752 EJB05_33837 EJB05_03361 EJB05_02787

Receptor GTPase (1):
EJB05_07376

Preprotein receptor (2):
EJB05_04938, EJB05_53731

Regulatory factor (2):
EJB05_41749 EJB05_41752

Regulatory kinase (1):
EJB05_41653

MapMan bin: Protein translocation > chloroplast > outer envelope TOC translocation system
Identifier: 23.1.2
Parent bin: Protein translocation > chloroplast
Child terms with annotated genes: Protein translocation > chloroplast > outer envelope TOC translocation system > translocation channel (Toc75-III) (6); Protein translocation > chloroplast > outer envelope TOC translocation system > receptor GTPase (Toc90/120/132/159) (6); Protein translocation > chloroplast > outer envelope TOC translocation system > receptor GTPase (Toc33/Toc34) (1); Protein translocation > chloroplast > outer envelope TOC translocation system > preprotein receptor (Toc64-III) (2); Protein translocation > chloroplast > outer envelope TOC translocation system > regulatory factor (Toc12) (2); Protein translocation > chloroplast > outer envelope TOC translocation system > regulatory kinase (KOG1) (1)
